Riboflavin/FAD biosynthesis in Citrobacter freundii CFNIH1

Genome GCA_000648515.1 (Gammaproteobacteria); 8 of 12 orthologous groups present.

- ribA, GTP cyclohydrolase II (COG0807; EC 3.5.4.25): CFNIH1_18850 (AHY13511.1, 196 aa)
- RibD1, Diaminohydroxyphosphoribosylaminopyrimidine deaminase (COG0117; EC 3.5.4.26): CFNIH1_12165 (AHY12240.1, 367 aa)
- RibD2, 5-amino-6-(5-phosphoribosylamino)uracil reductase (COG1985; EC 1.1.1.193): CFNIH1_12165 (AHY12240.1, 367 aa)
- RibB, 3,4-dihydroxy-2-butanone 4-phosphate synthase (COG0108; EC 4.1.99.12): CFNIH1_02445 (AHY10414.1, 217 aa)
- RibE, 6,7-dimethyl-8-ribityllumazine synthase (COG0054; EC 2.5.1.78): CFNIH1_12170 (AHY12241.1, 156 aa)
- RibC, Riboflavin synthase (COG0307; EC 2.5.1.9): CFNIH1_17135 (AHY13183.1, 213 aa)
- RibF1, FAD synthase (COG0196; EC 2.7.7.2): CFNIH1_09825 (AHY11790.1, 312 aa)
- RibL, FAD synthase (COG0615; EC 2.7.7.2): CFNIH1_10925 (AHY12001.1, 131 aa)
Not found in this genome: gch3 (COG2429), ArfB (COG1402), RibCA (COG1731), RifK (COG1339)
